Purine catabolism in Bifidobacterium adolescentis ERR1203960
Subsystem of AGORA2 Bifidobacterium adolescentis ERR1203960, a genome-scale metabolic model of Bifidobacterium adolescentis ERR1203960, version 2.01. It holds 4 reactions and 7 genes.

- 5-amino-1-(5-phospho-D-ribosyl)imidazole-4-carboxylate + H+ -> 5-amino-1-(5-phospho-D-ribosyl)imidazole + CO2 in the cytosol. 5aizc decarboxylase (EC 4.1.1.21), encoded by (ERR1203960.contigs.RAST.CDS.630 and ERR1203960.contigs.RAST.CDS.631) or ERR1203960.contigs.RAST.CDS.631 or ERR1203960.contigs.RAST.CDS.630.
- Adenosine + H2O -> Adenine + D-ribose in the cytosol. adenosine hydrolase (EC 3.2.2.8), encoded by ERR1203960.contigs.RAST.CDS.271 or ERR1203960.contigs.RAST.CDS.1786.
- Allantoin + H2O -> allantoate + H+ in the cytosol. allantoinase (EC 3.5.2.5), encoded by ERR1203960.contigs.RAST.CDS.186.
- 5-Phospho-alpha-D-ribose 1-diphosphate + Xanthine -> Diphosphate + Xanthosine 5-phosphate in the cytosol. xanthine phosphoribosyltransferase (EC 2.4.2.22, 2.4.2.8), encoded by ERR1203960.contigs.RAST.CDS.501 or ERR1203960.contigs.RAST.CDS.1191.

Genes: ERR1203960.contigs.RAST.CDS.630, ERR1203960.contigs.RAST.CDS.631, ERR1203960.contigs.RAST.CDS.271, ERR1203960.contigs.RAST.CDS.1786, ERR1203960.contigs.RAST.CDS.186, ERR1203960.contigs.RAST.CDS.501, ERR1203960.contigs.RAST.CDS.1191